# Coenzyme metabolism > molybdenum cofactor biosynthesis > molybdopterin biosynthesis > molybdopterin synthase complex

Organism: Chenopodium quinoa
Source: MapMan bin assignment (PLAZA 5.0)

Coenzyme metabolism > molybdenum cofactor biosynthesis > molybdopterin biosynthesis > molybdopterin synthase complex > catalytic component CNX6 (2):
- AUR62006572
- LOC110736333 (molybdopterin synthase catalytic subunit-like)

Coenzyme metabolism > molybdenum cofactor biosynthesis > molybdopterin biosynthesis > molybdopterin synthase complex > sulfur carrier component CNX7 (2):
LOC110715830 LOC110721863

Identifier: 7.1.2.2
Parent bin: Coenzyme metabolism > molybdenum cofactor biosynthesis > molybdopterin biosynthesis
Child terms with annotated genes: Coenzyme metabolism > molybdenum cofactor biosynthesis > molybdopterin biosynthesis > molybdopterin synthase complex > catalytic component CNX6 (2); Coenzyme metabolism > molybdenum cofactor biosynthesis > molybdopterin biosynthesis > molybdopterin synthase complex > sulfur carrier component CNX7 (2)
